L-phenylalanine degradation in Janibacter hoylei PVAS-1

Class: Amino-acid degradation. Proteins placed by automatic annotation (unreviewed entries).

Other members. Genes: fahA (CWN80_03140, A0A444B9R4)
